T cell receptor signaling pathway - Trichosurus vulpecula (common brushtail)
KEGG pathway tvp04660
Organism: Trichosurus vulpecula (common brushtail) (Eukaryotes > Animals > Mammals > other Metatheria)
The steps and any description are KEGG's general ones. This genome's genes are matched to them by orthology.
Class: Organismal Systems > Immune system

Interactions and regulation (reference wiring, genes placed by orthology):
* Key: -> activation, -| inhibition, => induced expression, =| repressed expression, --- binding, -+- dissociation, ..> indirect effect, -/- lost interaction, ... state change.
* PTPRC -> LCK; FYN (dephosphorylation)
* FYN -> LCK; 118856900 [ZAP70] (phosphorylation)
* LCK -> 118856900 [ZAP70] (phosphorylation)
* 118856900 [ZAP70] --- CD247; DLG1
* 118856900 [ZAP70] -> MAPK11 group (MAPK11, MAPK12, MAPK14, MAPK13); LAT; LCP2 (phosphorylation)
* CD247 --- FYN (phosphorylation)
* DLG1 --- MAPK11 group
* MAPK11 group -> NFATC2/NFATC1/NFATC3 (indirect effect)
* NFATC2/NFATC1/NFATC3 => IL2; IL4; IL5; IL10; 118849748 [IFNG]/118849785 [IFNG]/118851250 [IFNG]; TNF
* LAT --- GRAP2
* GRAP2 --- LCP2
* CD4/CD8A/CD8B --- LCK
* CD3E --- FYN (phosphorylation)
* CBLB -| LCK; FYN (ubiquitination)
* CBLB -| 118856900 [ZAP70] (ubiquitination)
* NCK1 --- LCP2
* NCK1 -> PAK1 group (PAK1, PAK2, PAK3, PAK5, PAK6) (phosphorylation)
* GRB2 --- LAT
* GRB2 -> SOS2/SOS1
* SOS2/SOS1 -> RASGRP1
* RASGRP1 -> HRAS group (HRAS, NRAS, 118851647 [HRAS], 118830561 [KRAS], 118833361 [KRAS])
* HRAS group ..> FOS/JUN
* HRAS group -> RAF1
* RAF1 -> MAP2K1/MAP2K2 (phosphorylation)
* MAP2K1/MAP2K2 -> MAPK3/MAPK1 (phosphorylation)
* MAPK3/MAPK1 -> FOS/JUN (phosphorylation)
* FOS/JUN => IL2; IL4; IL5; IL10; 118849748 [IFNG]/118849785 [IFNG]/118851250 [IFNG]; TNF
* ITK/TEC --- LCP2
* ITK/TEC -> VAV1/VAV2/VAV3; PLCG1 (phosphorylation)
* VAV1/VAV2/VAV3 --- LCP2
* PLCG1 --- LCP2; LAT
* PLCG1 is linked to PRKCQ and RASGRP1 via Diacylglycerol
* PLCG1 -> D-myo-Inositol 1,4,5-trisphosphate
* PRKCQ -> MAP3K7
* PRKCQ -> CARD11 (phosphorylation)
* MAP3K7 -> IKBKB (phosphorylation)
* IKBKB phosphorylates NFKBIB/NFKBIA/NFKBIE
* NFKBIB/NFKBIA/NFKBIE -+- NFKB1/RELA
* NFKB1/RELA => IL2; IL4; IL5; IL10; 118849748 [IFNG]/118849785 [IFNG]/118851250 [IFNG]; TNF
* Calcium cation -> PPP3CB group (PPP3CB, PPP3CC, PPP3CA, PPP3R1)
* PPP3CB group -> NFATC2/NFATC1/NFATC3 (dephosphorylation)
* PTPN6/PTPN11/118840446 [PTPN11] --- PDCD1; CTLA4
* PTPN6/PTPN11/118840446 [PTPN11] -| 118856900 [ZAP70]; CD247; PIK3CD group (PIK3CD, PIK3CB, PIK3CA, PIK3R2, PIK3R1, 118848204 [PIK3R1_2_3]) (dephosphorylation)
* PDCD1 -> PPP2CA group (PPP2CA, PPP2CB, PPP2R1B, PPP2R1A, PPP2R2D, PPP2R2A, PPP2R2B, PPP2R2C, PPP2R3B, PPP2R3A, PPP2R3C, PPP2R5E, PPP2R5C, PPP2R5A, PPP2R5B, PPP2R5D, 118853918 [PPP2C])
* PPP2CA group -| AKT2/AKT1/AKT3 (dephosphorylation)
* AKT2/AKT1/AKT3 -| GSK3B (phosphorylation)
* AKT2/AKT1/AKT3 -> MAP3K8 (phosphorylation)
* MAP3K8 -> MAP3K14 (phosphorylation)
* MAP3K14 -> the complex of IKBKB + IKBKG + CHUK (phosphorylation)
* GSK3B -| NFATC2/NFATC1/NFATC3 (phosphorylation)
* PIK3CD group is linked to AKT2/AKT1/AKT3 via Phosphatidylinositol-3,4,5-trisphosphate
* PIK3CD group is linked to PDPK1/118858781 [PDPK1] (relation type not given)
* PDPK1/118858781 [PDPK1] -> AKT2/AKT1/AKT3 (phosphorylation)
* BCL10 --- MAP3K7
* the complex of MALT1 + BCL10 + CARD11 -> IKBKG (ubiquitination)
* MAP2K7 -> MAP3K7; MAPK8/MAPK9/MAPK10 (phosphorylation)
* MAPK8/MAPK9/MAPK10 -> FOS/JUN (phosphorylation)
* ICOS -> CD40LG; PIK3CD group
* CD28 -> GRB2; PIK3CD group

Genes:
* PIK3CD (118835812): phosphatidylinositol-4,5-bisphosphate 3-kinase catalytic subunit alpha/beta/delta [K00922; EC 2.7.1.153]
* PIK3CB (118838362): phosphatidylinositol-4,5-bisphosphate 3-kinase catalytic subunit alpha/beta/delta [K00922; EC 2.7.1.153]
* PIK3CA (118845776): phosphatidylinositol-4,5-bisphosphate 3-kinase catalytic subunit alpha/beta/delta [K00922; EC 2.7.1.153]
* PLCG1 (118840765): phosphatidylinositol phospholipase C, gamma-1 [K01116; EC 3.1.4.11]
* NFKB1 (118853637): nuclear factor NF-kappa-B p105 subunit [K02580]
* NFKBIB (118838192): NF-kappa-B inhibitor beta [K02581]
* PIK3R2 (118829571): phosphoinositide-3-kinase regulatory subunit alpha/beta/delta [K02649]
* 118848204: phosphoinositide-3-kinase regulatory subunit alpha/beta/delta [K02649]
* PIK3R1 (118852707): phosphoinositide-3-kinase regulatory subunit alpha/beta/delta [K02649]
* 118851647: GTPase HRas [K02833]
* HRAS (118853447): GTPase HRas [K02833]
* GSK3B (118838833): glycogen synthase kinase 3 beta [K03083; EC 2.7.11.26]
* SOS2 (118841826): son of sevenless [K03099]
* SOS1 (118842597): son of sevenless [K03099]
* TNF (118858032): tumor necrosis factor [K03156]
* CD40LG (118832895): CD40 ligand [K03161]
* PPP2R1B (118837915): (RefSeq) serine/threonine-protein phosphatase 2A 65 kDa regulatory subunit A beta isoform isoform X1 [K03456]
* PPP2R1A (118838702): (RefSeq) serine/threonine-protein phosphatase 2A 65 kDa regulatory subunit A alpha isoform [K03456]
* PPP3CB (118830262): (RefSeq) serine/threonine-protein phosphatase 2B catalytic subunit beta isoform isoform X1 [K04348; EC 3.1.3.16]
* PPP3CC (118841495): (RefSeq) serine/threonine-protein phosphatase 2B catalytic subunit gamma isoform isoform X1 [K04348; EC 3.1.3.16]
* PPP3CA (118852891): (RefSeq) serine/threonine-protein phosphatase 2B catalytic subunit alpha isoform isoform X1 [K04348; EC 3.1.3.16]
* RASGRP1 (118859094): RAS guanyl-releasing protein 1 [K04350]
* PPP2R2D (118828850): (RefSeq) serine/threonine-protein phosphatase 2A 55 kDa regulatory subunit B delta isoform isoform X1 [K04354]
* PPP2R2A (118843077): (RefSeq) serine/threonine-protein phosphatase 2A 55 kDa regulatory subunit B alpha isoform [K04354]
* PPP2R2B (118844327): (RefSeq) serine/threonine-protein phosphatase 2A 55 kDa regulatory subunit B beta isoform [K04354]
* PPP2R2C (118853424): (RefSeq) protein phosphatase 2, regulatory subunit B, gamma isoform X1 [K04354]
* GRB2 (118847493): growth factor receptor-bound protein 2 [K04364]
* RAF1 (118831413): RAF proto-oncogene serine/threonine-protein kinase [K04366; EC 2.7.11.1]
* MAP2K1 (118829086): mitogen-activated protein kinase kinase 1 [K04368; EC 2.7.12.2]
* MAP2K2 (118849940): mitogen-activated protein kinase kinase 2 [K04369; EC 2.7.12.2]
* MAPK3 (118830980): mitogen-activated protein kinase 1/3 [K04371; EC 2.7.11.24]
* MAPK1 (118847476): mitogen-activated protein kinase 1/3 [K04371; EC 2.7.11.24]
* FOS (118829992): proto-oncogene protein c-fos [K04379]
* PPP2CA (118841913): (RefSeq) serine/threonine-protein phosphatase 2A catalytic subunit alpha isoform [K04382; EC 3.1.3.16]
* PPP2CB (118853145): (RefSeq) serine/threonine-protein phosphatase 2A catalytic subunit beta isoform [K04382; EC 3.1.3.16]
* 118853918: serine/threonine-protein phosphatase 2A catalytic subunit beta isoform-like [K04382; EC 3.1.3.16]
* PAK1 (118838343): p21-activated kinase 1 [K04409; EC 2.7.11.1]
* PAK2 (118836117): p21-activated kinase 2 [K04410; EC 2.7.11.1]
* MAP3K8 (118851496): mitogen-activated protein kinase kinase kinase 8 [K04415; EC 2.7.11.25]
* MAP3K7 (118856646): mitogen-activated protein kinase kinase kinase 7 [K04427; EC 2.7.11.25]
* MAP2K7 (118834643): mitogen-activated protein kinase kinase 7 [K04431; EC 2.7.12.2]
* MAPK8 (118828245): mitogen-activated protein kinase 8/9/10 (c-Jun N-terminal kinase) [K04440; EC 2.7.11.24]
* MAPK9 (118844016): mitogen-activated protein kinase 8/9/10 (c-Jun N-terminal kinase) [K04440; EC 2.7.11.24]
* MAPK10 (118852741): mitogen-activated protein kinase 8/9/10 (c-Jun N-terminal kinase) [K04440; EC 2.7.11.24]
* MAPK11 (118851558): p38 MAP kinase [K04441; EC 2.7.11.24]
* MAPK12 (118851839): p38 MAP kinase [K04441; EC 2.7.11.24]
* MAPK14 (118856435): p38 MAP kinase [K04441; EC 2.7.11.24]
* MAPK13 (118857305): p38 MAP kinase [K04441; EC 2.7.11.24]
* NFATC1 (118852739): nuclear factor of activated T-cells, cytoplasmic 1 [K04446]
* JUN (118848940): transcription factor AP-1 [K04448]
* AKT2 (118838525): RAC serine/threonine-protein kinase [K04456; EC 2.7.11.1]
* AKT1 (118843286): RAC serine/threonine-protein kinase [K04456; EC 2.7.11.1]
* AKT3 (118846414): RAC serine/threonine-protein kinase [K04456; EC 2.7.11.1]
* MAP3K14 (118848555): mitogen-activated protein kinase kinase kinase 14 [K04466; EC 2.7.11.25]
* CHUK (118828849): inhibitor of nuclear factor kappa-B kinase subunit alpha [K04467; EC 2.7.11.10]
* 118849748: interferon gamma [K04687]
* 118849785: interferon gamma [K04687]
* 118851250: interferon gamma [K04687]
* NFKBIA (118843820): NF-kappa-B inhibitor alpha [K04734]
* RELA (118853831): transcription factor p65 [K04735]
* IL5 (118844558): interleukin-5 [K05428]
* IL2 (118852823): interleukin-2 [K05429]
* IL4 (118841351): interleukin-4 [K05430]
* IL10 (118848292): interleukin-10 [K05443]
* PTPN6 (118851808): (RefSeq) tyrosine-protein phosphatase non-receptor type 6 isoform X1 [K05697; EC 3.1.3.48]
* FYN (118856312): tyrosine-protein kinase Fyn [K05703; EC 2.7.10.2]
* VAV1 (118834471): guanine nucleotide exchange factor VAV [K05730]
* VAV2 (118843174): guanine nucleotide exchange factor VAV [K05730]
* VAV3 (118857538): guanine nucleotide exchange factor VAV [K05730]
* PAK3 (118832952): p21-activated kinase 3 [K05733; EC 2.7.11.1]
* PAK6 (118828962): p21-activated kinase 6 [K05735; EC 2.7.11.1]
* PAK5 (118844317): p21-activated kinase 5 [K05736; EC 2.7.11.1]
* LCK (118837714): lymphocyte cell-specific protein tyrosine kinase [K05856; EC 2.7.10.2]
* NFKBIE (118855960): NF-kappa-B inhibitor epsilon [K05872]
* PPP3R1 (118843646): (RefSeq) calcineurin subunit B type 1 [K06268]
* PDPK1 (118830969): 3-phosphoinositide dependent protein kinase-1 [K06276; EC 2.7.11.1]
* 118858781: 3-phosphoinositide dependent protein kinase-1 [K06276; EC 2.7.11.1]
* CD3D (118839151): T-cell surface glycoprotein CD3 delta chain [K06450]
* CD3E (118840025): T-cell surface glycoprotein CD3 epsilon chain [K06451]
* CD3G (118840065): T-cell surface glycoprotein CD3 gamma chain [K06452]
* CD247 (118847768): CD3Z antigen, zeta polypeptide [K06453]
* CD4 (118851692): T-cell surface glycoprotein CD4 [K06454]
* CD8A (118844619): T-cell surface glycoprotein CD8 alpha chain [K06458]
* CD8B (118844303): T-cell surface glycoprotein CD8 beta chain [K06459]
* CD28 (118847140): CD28 antigen [K06470]
* PTPRC (118846573): (RefSeq) receptor-type tyrosine-protein phosphatase C isoform X1 [K06478; EC 3.1.3.48]
* CTLA4 (118848371): cytotoxic T-lymphocyte-associated protein 4 [K06538]
* ICOS (118848113): inducible T-cell co-stimulator [K06713]
* PDCD1 (118848542): programmed cell death protein 1 [K06744]
* IKBKB (118843636): inhibitor of nuclear factor kappa-B kinase subunit beta [K07209; EC 2.7.11.10]
* IKBKG (118833128): inhibitor of nuclear factor kappa-B kinase subunit gamma [K07210]
* 118840446: tyrosine-protein phosphatase non-receptor type 11-like isoform X1 [K07293; EC 3.1.3.48]
* PTPN11 (118844772): (RefSeq) tyrosine-protein phosphatase non-receptor type 11 isoform X1 [K07293; EC 3.1.3.48]
* 118856900: tyrosine-protein kinase ZAP-70 [K07360; EC 2.7.10.2]
* LCP2 (118844956): lymphocyte cytosolic protein 2 [K07361]
* LAT (118831217): linker for activation of T cells family member 1 [K07362]
* ITK (118845003): IL2-inducible T-cell kinase [K07363; EC 2.7.10.2]
* TEC (118853384): tyrosine-protein kinase Tec [K07364; EC 2.7.10.2]
* NCK1 (118838503): NCK adaptor protein 1 [K07365]
* GRAP2 (118851550): GRB2-related adaptor protein 2 [K07366]
* CARD11 (118834839): caspase recruitment domain-containing protein 11 [K07367]
* BCL10 (118847897): B-cell CLL/lymphoma 10 [K07368]
* MALT1 (118851591): mucosa-associated lymphoid tissue lymphoma translocation protein 1 [K07369; EC 3.4.22.-]
* 118830561: GTPase HRas-like [K07827]
* 118833361: ras-like protein [K07827]
* NRAS (118856865): GTPase NRas [K07828]
* PPP2R3B (118838199): (RefSeq) serine/threonine-protein phosphatase 2A regulatory subunit B'' subunit beta isoform X1 [K11583]
* PPP2R3A (118838464): (RefSeq) serine/threonine-protein phosphatase 2A regulatory subunit B'' subunit alpha isoform X1 [K11583]
* PPP2R3C (118841753): (RefSeq) serine/threonine-protein phosphatase 2A regulatory subunit B'' subunit gamma isoform X1 [K11583]
* PPP2R5E (118828156): (RefSeq) serine/threonine-protein phosphatase 2A 56 kDa regulatory subunit epsilon isoform isoform X1 [K11584]
* PPP2R5C (118840832): (RefSeq) serine/threonine-protein phosphatase 2A 56 kDa regulatory subunit gamma isoform isoform X1 [K11584]
* PPP2R5A (118845697): (RefSeq) serine/threonine-protein phosphatase 2A 56 kDa regulatory subunit alpha isoform [K11584]
* PPP2R5B (118853520): (RefSeq) serine/threonine-protein phosphatase 2A 56 kDa regulatory subunit beta isoform [K11584]
* PPP2R5D (118856461): (RefSeq) serine/threonine-protein phosphatase 2A 56 kDa regulatory subunit delta isoform [K11584]
* DLG1 (118846114): disks large protein 1 [K12076]
* NFATC2 (118844885): nuclear factor of activated T-cells, cytoplasmic 2 [K17332]
* NFATC3 (118841355): nuclear factor of activated T-cells, cytoplasmic 3 [K17333]
* PRKCQ (118852381): novel protein kinase C theta type [K18052; EC 2.7.11.13]
* CBLB (118838626): E3 ubiquitin-protein ligase CBL-B [K22517; EC 2.3.2.27]
